# Lysine biosynthesis - Corynebacterium glaucum
KEGG pathway cgv00300
Organism: Corynebacterium glaucum (Prokaryotes > Bacteria > Actinomycetota > Corynebacterium)
Projected from a reference pathway through KEGG orthologs, so not all of it need apply to this organism.
Class: Metabolism > Amino acid metabolism

[Lysine biosynthesis, succinyl-DAP pathway, aspartate => lysine (module M00016, complete in this genome)]
Step 1: L-Aspartate => 4-Phospho-L-aspartate. ATP + L-Aspartate <=> ADP + 4-Phospho-L-aspartate (R00480, EC 2.7.2.4). Catalysed by aspartate kinase: lysC (CGLAU_00725).
Step 2: 4-Phospho-L-aspartate => L-Aspartate 4-semialdehyde. L-Aspartate 4-semialdehyde + Orthophosphate + NADP+ <=> 4-Phospho-L-aspartate + NADPH + H+ (R02291, EC 1.2.1.11). Catalysed by aspartate-semialdehyde dehydrogenase: asd (CGLAU_00730).
Step 3: L-Aspartate 4-semialdehyde => (2S,4S)-4-Hydroxy-2,3,4,5-tetrahydrodipicolinate. L-Aspartate 4-semialdehyde + Pyruvate <=> (2S,4S)-4-Hydroxy-2,3,4,5-tetrahydrodipicolinate + H2O (R10147, EC 4.3.3.7). Catalysed by 4-hydroxy-tetrahydrodipicolinate synthase: dapA (CGLAU_07605).
Step 4: (2S,4S)-4-Hydroxy-2,3,4,5-tetrahydrodipicolinate => 2,3,4,5-Tetrahydrodipicolinate. 2,3,4,5-Tetrahydrodipicolinate + NAD+ + H2O <=> (2S,4S)-4-Hydroxy-2,3,4,5-tetrahydrodipicolinate + NADH + H+ (R04198, EC 1.17.1.8). Catalysed by 4-hydroxy-tetrahydrodipicolinate reductase: dapB (CGLAU_07615). Alternatively: 2,3,4,5-Tetrahydrodipicolinate + NADP+ + H2O <=> (2S,4S)-4-Hydroxy-2,3,4,5-tetrahydrodipicolinate + NADPH + H+ (R04199, EC 1.17.1.8). Catalysed by 4-hydroxy-tetrahydrodipicolinate reductase: dapB.
Step 5: 2,3,4,5-Tetrahydrodipicolinate => N-Succinyl-2-L-amino-6-oxoheptanedioate. Succinyl-CoA + 2,3,4,5-Tetrahydrodipicolinate + H2O <=> CoA + N-Succinyl-2-L-amino-6-oxoheptanedioate (R04365, EC 2.3.1.117). Catalysed by 2,3,4,5-tetrahydropyridine-2,6-dicarboxylate N-succinyltransferase: dapD1 (CGLAU_04880), dapD2 (CGLAU_04895).
Step 6: N-Succinyl-2-L-amino-6-oxoheptanedioate <=> N-Succinyl-LL-2,6-diaminoheptanedioate. N-Succinyl-LL-2,6-diaminoheptanedioate + 2-Oxoglutarate <=> N-Succinyl-2-L-amino-6-oxoheptanedioate + L-Glutamate (R04475, EC 2.6.1.17). Catalysed by acetylornithine/N-succinyldiaminopimelate aminotransferase: argD (CGLAU_06040).
Step 7: N-Succinyl-LL-2,6-diaminoheptanedioate => LL-2,6-Diaminoheptanedioate. N-Succinyl-LL-2,6-diaminoheptanedioate + H2O <=> Succinate + LL-2,6-Diaminoheptanedioate (R02734, EC 3.5.1.18). Catalysed by succinyl-diaminopimelate desuccinylase: dapE2 (CGLAU_04900).
Step 8: LL-2,6-Diaminoheptanedioate <=> meso-2,6-Diaminoheptanedioate (R02735, EC 5.1.1.7). Catalysed by diaminopimelate epimerase: dapF (CGLAU_07385).
Step 9: meso-2,6-Diaminoheptanedioate => L-Lysine. meso-2,6-Diaminoheptanedioate <=> L-Lysine + CO2 (R00451, EC 4.1.1.20). Catalysed by diaminopimelate decarboxylase: lysA1 (CGLAU_05240), lysA2 (CGLAU_05760).

[Further reactions]
* meso-2,6-Diaminoheptanedioate => UDP-N-acetylmuramoyl-L-alanyl-gamma-D-glutamyl-meso-2,6-diaminopimelate. ATP + UDP-N-acetylmuramoyl-L-alanyl-D-glutamate + meso-2,6-Diaminoheptanedioate <=> ADP + Orthophosphate + UDP-N-acetylmuramoyl-L-alanyl-gamma-D-glutamyl-meso-2,6-diaminopimelate (R02788, EC 6.3.2.13). Catalysed by UDP-N-acetylmuramoyl-L-alanyl-D-glutamate--2,6-diaminopimelate ligase: murE (CGLAU_08415).
* UDP-N-acetylmuramoyl-L-alanyl-gamma-D-glutamyl-meso-2,6-diaminopimelate => UDP-N-acetylmuramoyl-L-alanyl-D-glutamyl-6-carboxy-L-lysyl-D-alanyl-D-alanine. ATP + UDP-N-acetylmuramoyl-L-alanyl-gamma-D-glutamyl-meso-2,6-diaminopimelate + D-Alanyl-D-alanine <=> ADP + Orthophosphate + UDP-N-acetylmuramoyl-L-alanyl-D-glutamyl-6-carboxy-L-lysyl-D-alanyl-D-alanine (R04617, EC 6.3.2.10). Catalysed by UDP-N-acetylmuramoyl-tripeptide--D-alanyl-D-alanine ligase: murF (CGLAU_08410).
* L-Homoserine <=> L-Aspartate 4-semialdehyde. L-Homoserine + NAD+ <=> L-Aspartate 4-semialdehyde + NADH + H+ (R01773, EC 1.1.1.3). Catalysed by homoserine dehydrogenase: hom (CGLAU_05245).
* L-Homoserine <=> L-Aspartate 4-semialdehyde. L-Homoserine + NADP+ <=> L-Aspartate 4-semialdehyde + NADPH + H+ (R01775, EC 1.1.1.3). Catalysed by homoserine dehydrogenase: hom.

[Compounds on the reference map, across all species]
Acetyl-CoA; 2-Oxoglutarate; L-Lysine; L-Aspartate; L-Homoserine; 2-Oxoadipate; L-Aspartate 4-semialdehyde; N6-(L-1,3-Dicarboxypropyl)-L-lysine; LL-2,6-Diaminoheptanedioate; meso-2,6-Diaminoheptanedioate; L-2-Aminoadipate; (R)-2-Hydroxybutane-1,2,4-tricarboxylate; 4-Phospho-L-aspartate; L-2-Amino-6-oxoheptanedioate; 2,3,4,5-Tetrahydrodipicolinate; (Z)-But-1-ene-1,2,4-tricarboxylate; L-2-Aminoadipate 6-semialdehyde; N6-Acetyl-LL-2,6-diaminoheptanedioate; N-Succinyl-LL-2,6-diaminoheptanedioate; N-Succinyl-2-L-amino-6-oxoheptanedioate; UDP-N-acetylmuramoyl-L-alanyl-gamma-D-glutamyl-meso-2,6-diaminopimelate; UDP-N-acetylmuramoyl-L-alanyl-D-glutamyl-6-carboxy-L-lysyl-D-alanyl-D-alanine; alpha-Aminoadipoyl-S-acyl enzyme; N-Acetyl-L-2-amino-6-oxopimelate; L-2-Aminoadipate adenylate; Homoisocitrate; L-Pyrrolysine; LysW-gamma-L-alpha-aminoadipate; LysW-gamma-L-alpha-aminoadipyl 6-phosphate; LysW-gamma-L-alpha-aminoadipate 6-semialdehyde; LysW-gamma-L-lysine; (2S,4S)-4-Hydroxy-2,3,4,5-tetrahydrodipicolinate; (2R,3R)-3-Methylornithine; (2R,3R)-3-Methylornithinyl-N6-lysine; (2R,3R)-3-Methylglutamyl-5-semialdehyde-N6-lysine

[Modules complete in this genome]
* Lysine biosynthesis, succinyl-DAP pathway, aspartate => lysine (M00016)

[Related pathways]
* Glycolysis / Gluconeogenesis; Citrate cycle (TCA cycle); Alanine, aspartate and glutamate metabolism; Glycine, serine and threonine metabolism; Lysine degradation; Peptidoglycan biosynthesis; Pyruvate metabolism
